Solute transport > carrier-mediated transport > CDF superfamily > CDF family > zinc cation transporter (Zn-CDF)
Durio zibethinus, MapMan bin assignment (PLAZA 5.0)

Identifier: 24.2.9.2.3
Parent bin: Solute transport > carrier-mediated transport > CDF superfamily > CDF family

Genes assigned to this bin (11):
Duzib068G0953 Duzib084G0946 Duzib093G0150 Duzib128G0858 Duzib138G0837 Duzib147G0944 Duzib151G1032 Duzib168G1460 Duzib170G0236 Duzib187G0608 Duzib205G1021
